Ubiquinone biosynthesis in Pseudodesulfovibrio aespoeensis Aspo-2

Genome GCF_000176915.2 (Thermodesulfobacteriota); 4 of 9 orthologous groups present.

- UbiA, 4-hydroxybenzoate polyprenyltransferase (COG0382; EC 2.5.1.39): DAES_RS15500 (WP_013515984.1, 287 aa)
  an all-trans-polyprenyl diphosphate + 4-hydroxybenzoate = a 4-hydroxy-3-(all-trans-polyprenyl)benzoate + diphosphate
- UbiD, 3-polyprenyl-4-hydroxybenzoate decarboxylase catalytic subunit (COG0043; EC 4.1.1.98): DAES_RS06220 (WP_013514183.1, 614 aa)
  a 4-hydroxy-3-(all-trans-polyprenyl)benzoate + H(+) = a 2-(all-trans-polyprenyl)phenol + CO2
- UbiX, 3-polyprenyl-4-hydroxybenzoate decarboxylase partner subunit (COG0163; EC 2.5.1.129): DAES_RS06200 (WP_013514180.1, 188 aa)
  dimethylallyl phosphate + FMNH2 = prenylated FMNH2 + phosphate
- UbiG, 2-polyprenyl-6-hydroxyphenol methylase (COG2227; EC 2.1.1.222): DAES_RS00045 (WP_013512974.1, 263 aa), DAES_RS00490 (WP_013513064.1, 339 aa), DAES_RS03465 (WP_013513645.1, 173 aa), DAES_RS03550 (WP_013513662.1, 276 aa), DAES_RS09910 (WP_013514886.1, 379 aa), DAES_RS09920 (WP_013514888.1, 404 aa), DAES_RS09925 (WP_013514889.1, 413 aa), DAES_RS16380 (WP_013516154.1, 409 aa), DAES_RS16405 (WP_049776428.1, 301 aa)
  a 3-(all-trans-polyprenyl)benzene-1,2-diol + S-adenosyl-L-methionine = a 2-methoxy-6-(all-trans-polyprenyl)phenol + S-adenosyl-L-homocysteine + H(+)
Not found in this genome: UbiC (COG3161), UbiH (COG0654), AarF (COG0661), COQ7 (COG2941), COQ4 (COG5031)
